# alpha-Linolenic acid metabolism - Ascochyta rabiei
KEGG pathway arab00592
Organism: Ascochyta rabiei (Eukaryotes > Fungi > Ascomycetes > Dothideomycetes)
Derived from the reference map by orthology, which does not show that the pathway is active here.
Class: Metabolism > Lipid metabolism

## Reactions
- OPC8-CoA => trans-2-Enoyl-OPC8-CoA. OPC8-CoA + FAD <=> trans-2-Enoyl-OPC8-CoA + FADH2 (R07888, EC 1.3.3.6). Catalysed by acyl-CoA oxidase: EKO05_0007160.
- 3-Oxo-OPC8-CoA => OPC6-CoA. OPC6-CoA + Acetyl-CoA <=> CoA + 3-Oxo-OPC8-CoA (R07891, EC 2.3.1.16). Catalysed by acetyl-CoA acyltransferase 1: EKO05_0000684, EKO05_0005022, EKO05_0005721, EKO05_0006631.
- OPC6-CoA => trans-2-Enoyl-OPC6-CoA. OPC6-CoA + FAD <=> trans-2-Enoyl-OPC6-CoA + FADH2 (R07892, EC 1.3.3.6). Catalysed by acyl-CoA oxidase: EKO05_0007160.
- 3-Oxo-OPC6-CoA => OPC4-CoA. OPC4-CoA + Acetyl-CoA <=> CoA + 3-Oxo-OPC6-CoA (R07895, EC 2.3.1.16). Catalysed by acetyl-CoA acyltransferase 1: EKO05_0000684, EKO05_0005022, EKO05_0005721, EKO05_0006631.
- OPC4-CoA => trans-2-Enoyl-OPC4-CoA. OPC4-CoA + FAD <=> trans-2-Enoyl-OPC4-CoA + FADH2 (R07896, EC 1.3.3.6). Catalysed by acyl-CoA oxidase: EKO05_0007160.
- 3-Oxo-OPC4-CoA => (+)-7-Isojasmonic acid CoA. (+)-7-Isojasmonic acid CoA + Acetyl-CoA <=> CoA + 3-Oxo-OPC4-CoA (R07899, EC 2.3.1.16). Catalysed by acetyl-CoA acyltransferase 1: EKO05_0000684, EKO05_0005022, EKO05_0005721, EKO05_0006631.
- Phosphatidylcholine => (9Z,12Z,15Z)-Octadecatrienoic acid. Phosphatidylcholine + H2O <=> 1-Acyl-sn-glycero-3-phosphocholine + (9Z,12Z,15Z)-Octadecatrienoic acid (R07859, EC 3.1.1.4). Catalysed by TAG lipase / steryl ester hydrolase / phospholipase A2 / LPA acyltransferase: EKO05_0004301; cytosolic phospholipase A2: EKO05_0000910.
